EMBL GEMs Propionispira raffinosivorans DSM 20765: Exchange and demand reactions
Organism: Propionispira raffinosivorans DSM 20765
200 reactions.

Boundary reactions, extracellular space, both ways: (R)-Propane-1,2-diol; D-Glucose; H2O; H+; Bicarbonate; 2 Hydroxymethyl phenol; 2-Phosphoglycolate; L-Leucine; 4-Aminobenzoate; 4-Hydroxybenzaldehyde; L-Alanine; Chloride; 5-Dehydro-D-gluconate; Dextrin; L-Arabinose; Alpha-L-Arabinan (3 subunits); Acetoacetate; Acetaldehyde; N-Acetyl-D-glucosamine; Acetate; Choline; N-Acetyl-D-mannosamine; Phosphate; O-Acetyl-L-serine; Ammonium; Adenine; 2-Oxoglutarate; L-Malate; D-Alanyl-D-alanine; L-Asparagine; D-Alanine; L-Glutamine; Glycine; L-Serine; L-Threonine; L-Arginine; Allantoin; Cys-Gly; Maltose; Maltotriose; D Arabinose; Fe3+; Arbutin; L-Lysine; Ornithine; L-Ascorbate; L-Aspartate; L-Phenylalanine; Arsenite; Arsenate; Potassium; L-Proline; Cellobiose; Methanol; Alpha Methyl D glucoside; Beta Methylglucoside; Butanol; Butyrate (n-C4:0); Benzaldehyde; Benzoate; Calcium; 1,5-Diaminopentane; Cellulose (n=6 repeating units); Citrate; Magnesium; Mn2+; Co2+; Zinc; Succinate; Formate; Oxalate; CO2; Cytosine; Cu2+; Cu+; O2; L-Glutamate; Cytidine; Diacetyl; Deoxycytidine; 2-Dehydro-3-deoxy-D-gluconate; D-Lactate; Deoxyribose; D-Serine; Phosphoethanolamine KDO(2)-lipid (A); D-Galacturonate; Ethanolamine; Ethanol; H2; Fe2+; Enterochelin; Fe-enterobactin; D-Fructose; L-Fucose; Fumarate; D-Galactose; D-Galactonate; D Galactarate; D-Galactarate; Galactomannan(n=4 repeat units mannose, alpha-1,4 man); Galactomannan (n=600 repeat units mannose, alpha-1,4 man); Galactomannan(n=6 repeat units mannose, alpha-1,4 man); Galactitol; D-Glucosamine; Reduced glutathione; D-Gluconate; D Gluconate; D-Glucarate; D-Glucuronate; Glycerol 3-phosphate; D-Glyceraldehyde; Glycine betaine; (R)-Glycerate; Glycerol; 4-Amino-4-deoxy-L-arabinose modified core oligosaccharide lipid A (G. metallireducens, variant 1); 4-Amino-4-deoxy-L-arabinose modified core oligosaccharide lipid A (G. metallireducens, variant 2); Oxidized glutathione; Hydrogen peroxide; Guanine; Hydrogen sulfide; Protoheme; Hexanesulfonate; L-Histidine; 4-Hydroxyphenylacetate; Hydroquinone; Hypoxanthine; Hexanoate (n-C6:0); Taurine; L-Idonate; L-Isoleucine; Myo-Inositol; KDO(2)-lipid IV(A); Alpha L Arabinan; Lactose; L-alanine-D-glutamate; L-alanine-L-glutamate; L-Lyxose; D-Malate; D-Mannose; Two linked disacharide pentapeptide murein units (uncrosslinked, middle of chain); Two disacharide linked murein units, pentapeptide crosslinked tetrapeptide (A2pm->D-ala) (middle of chain); Three disacharide linked murein units (pentapeptide crosslinked tetrapeptide (A2pm->D-ala) tetrapeptide corsslinked tetrapeptide (A2pm->D-ala)) (middle of chain); Two disacharide linked murein units, tetrapeptide corsslinked tetrapeptide (A2pm->D-ala) (middle of chain); Three disacharide linked murein units (tetrapeptide crosslinked tetrapeptide (A2pm->D-ala) & tetrapeptide corsslinked tetrapeptide (A2pm->D-ala)) (middle of chain); Two linked disacharide pentapeptide and tetrapeptide murein units (uncrosslinked, middle of chain); Two linked disacharide tetrapeptide murein units (uncrosslinked, middle of chain); Two linked disacharide tetrapeptide and tripeptide murein units (uncrosslinked, middle of chain); Two linked disacharide pentapeptide and tripeptide murein units (uncrosslinked, middle of chain); Melibiose; L-Methionine.

Boundary reactions, extracellular space, both ways: D-Mannitol; Molybdate; Undecaprenyl-diphospho-N-acetylmuramoyl-(N-acetylglucosamine)-L-ala-D-glu-meso-2,6-diaminopimeloyl-D-ala-D-ala; Undecaprenyl diphosphate; Methanesulfonate; Nitrite; Nitrate; Nitric oxide; Uridine; Oxaloacetate; Undecaprenyl diphosphate galactose-rhamnose-mannose-abequose-acetyl; Orotate; Phenylacetic acid; (R)-Pantothenate; Propionate (n-C3:0); Putrescine; Pyridoxine; Pyruvate; Sulfate; Urate; L-Tryptophan; L-Tyrosine; L-Valine; Raffinose; Spermidine; Urea; D-Ribose; L-Rhamnose; Salicin; D-Sorbitol; Sulfite; Sulfur; Sucrose; L-tartrate; Thiamin; Thymidine; Toluene; Thiosulfate; UDP-N-acetyl-D-glucosamine; Undecaprenyl phosphate; Uracil; Xanthine; D-Xylose.

Boundary reactions, cytosol, leaves the system: 2-Octaprenyl-6-hydroxyphenol; P-Cresol; 4-Hydroxy-benzyl alcohol; 5'-deoxyribose; Bis-molybdopterin guanine dinucleotide; Lipoate (protein bound); Siroheme.